A KEGG organism pathway
Organism: Leeuwenhoekiella palythoae (Prokaryotes > Bacteria > Bacteroidota > Leeuwenhoekiella)
Derived from the reference map by orthology, which does not show that the pathway is active here.
Only part of this genome's gene assignments is listed here.

[Genes]
LDL79_02885: anthranilate synthase component I family protein [K01657; EC 4.1.3.27]
LDL79_02890: aminodeoxychorismate/anthranilate synthase component II [K01658; EC 4.1.3.27]
LDL79_00165: long-chain fatty acid--CoA ligase [K01897; EC 6.2.1.3]
secA (LDL79_02985): preprotein translocase subunit SecA [K03070; EC 7.4.2.8]
secE (LDL79_03175): preprotein translocase subunit SecE [K03073]
secG (LDL79_10800): preprotein translocase subunit SecG [K03075]
secY (LDL79_11450): preprotein translocase subunit SecY [K03076]
ffh (LDL79_11570): signal recognition particle protein [K03106; EC 3.6.5.4]
ftsY (LDL79_13815): fused signal recognition particle receptor [K03110]
yajC (LDL79_16880): preprotein translocase subunit YajC [K03210]
yidC (LDL79_03455): YidC/Oxa1 family membrane protein insertase [K03217]
LDL79_02020: Crp/Fnr family transcriptional regulator [K10914]
ribD (LDL79_17175): bifunctional diaminohydroxyphosphoribosylaminopyrimidine deaminase/5-amino-6-(5-phosphoribosylamino)uracil reductase RibD [K11752; EC 3.5.4.26, 1.1.1.193]
secDF (LDL79_11665): SecD/SecF fusion protein [K12257]
LDL79_12160: Ig-like domain-containing protein [K20276]

The pathway described above: Quorum sensing - Leeuwenhoekiella palythoae
KEGG pathway lpal02024
Class: Cellular Processes > Cellular community - prokaryotes
